Organism: Erigeron canadensis
Source: MapMan bin assignment (PLAZA 5.0)

Proteolytic core component ClpP1/3-6 (4):
ECA232G0344 ECA233G2977 ECA234G3740 ECA247G0940

Non-proteolytic core component ClpR (3):
ECA240G3639, ECA236G3844, ECA240G0135

Plant-specific stabilizing component ClpT (2):
ECA246G0878, ECA238G1944

Chaperone component ClpC (3):
ECA247G2359, ECA232G2662, ECA247G2390

Chaperone component ClpD (1):
ECA232G4287

Adaptor component ClpS (1):
ECA246G4193

Adaptor component ClpF (1):
ECA233G4874

MapMan bin: Protein homeostasis > proteolysis > serine-type peptidase activities > chloroplast Clp-type protease complex
Identifier: 19.4.2.9
Parent bin: Protein homeostasis > proteolysis > serine-type peptidase activities
Child terms with annotated genes: Protein homeostasis > proteolysis > serine-type peptidase activities > chloroplast Clp-type protease complex > proteolytic core component ClpP1/3-6 (4); Protein homeostasis > proteolysis > serine-type peptidase activities > chloroplast Clp-type protease complex > non-proteolytic core component ClpR (3); Protein homeostasis > proteolysis > serine-type peptidase activities > chloroplast Clp-type protease complex > plant-specific stabilizing component ClpT (2); Protein homeostasis > proteolysis > serine-type peptidase activities > chloroplast Clp-type protease complex > chaperone component ClpC (3); Protein homeostasis > proteolysis > serine-type peptidase activities > chloroplast Clp-type protease complex > chaperone component ClpD (1); Protein homeostasis > proteolysis > serine-type peptidase activities > chloroplast Clp-type protease complex > adaptor component ClpS (1); Protein homeostasis > proteolysis > serine-type peptidase activities > chloroplast Clp-type protease complex > adaptor component ClpF (1)
